Clusters of the STRING functional association network
Organism: Snodgrassella alvi wkB2

Mostly uncharacterized, incl. DNA recombination, and Gram-negative porin: AHN27520.1, AHN27598.1, AHN27600.1, AHN27601.1, smg, rdgC, AHN28210.1, AHN28325.1, AHN28388.1, AHN28406.1, AHN28408.1, AHN28493.1, AHN28494.1, AHN28539.1, AHN28545.1, lapB, AHN28629.1, AHN28631.1, AHN28677.1, recO, AHN28787.1, AHN28831.1, AHN28832.1, AHN28886.1, AHN28887.1, AHN29033.1, AHN29064.1, AHN29101.1, AHN29140.1, AHN29141.1, rdgC-2, AHN29292.1, AHN29381.1, AHN29559.1
Mostly uncharacterized, incl. Putative exonuclease, RdgC, and Protein glycosylation: AHN27520.1, smg, rdgC, AHN28210.1, AHN28388.1, AHN28406.1, AHN28493.1, AHN28494.1, AHN28539.1, AHN28545.1, AHN28677.1, recO, AHN28787.1, AHN28831.1, AHN28832.1, AHN28886.1, AHN28887.1, AHN29033.1, AHN29101.1, AHN29140.1, rdgC-2, AHN29292.1, AHN29381.1
Mixed, incl. Protein glycosylation, and Peptidoglycan binding: AHN27520.1, AHN28210.1, AHN28388.1, AHN28406.1, AHN28493.1, AHN28545.1, AHN28677.1, AHN28787.1, AHN28831.1, AHN28832.1, AHN28886.1, AHN28887.1, AHN29033.1, AHN29101.1, AHN29140.1, AHN29292.1, AHN29381.1
Mixed, incl. Protein glycosylation, and Peptidoglycan binding: AHN28210.1, AHN28406.1, AHN28493.1, AHN28545.1, AHN28886.1, AHN28887.1, AHN29033.1, AHN29101.1, AHN29140.1, AHN29292.1, AHN29381.1
Protein glycosylation, and Peptidoglycan binding: AHN28545.1, AHN29033.1, AHN29101.1, AHN29292.1, AHN29381.1
Mixed, incl. Phosphoglycerate mutase activity, and Membrane-bounded organelle: AHN27598.1, AHN28325.1, AHN28408.1, AHN28631.1, AHN29064.1
Mixed, incl. NusB family, and Formyl transferase: AHN27525.1, AHN27526.1, AHN27527.1, AHN27528.1, fmt, def
Mixed, incl. Pteridine-containing compound biosynthetic process, and Glycosidase: AHN27608.1, AHN27609.1, folE2, AHN28192.1, AHN28193.1, AHN28194.1, AHN28423.1, AHN28424.1, AHN28760.1, AHN28761.1, AHN29571.1, AHN29670.1
Mixed, incl. Ribonuclease II/R, and RlpA-like domain superfamily: AHN28423.1, AHN28424.1, AHN28760.1, AHN28761.1, AHN29571.1, AHN29670.1
Membrane organization, and Lipopolysaccharide biosynthesis: bamA, lpxD, fabZ, lpxA, lpxB, rnhB, AHN27672.1, AHN27680.1, bamD, AHN27877.1, AHN27977.1, AHN28234.1, AHN28253.1, lolD, lpxH, AHN28439.1, AHN28440.1, lptE, lolA, kdsB, lpxK, AHN28808.1, AHN28809.1, kdsA, AHN28922.1, bamE, AHN29034.1, AHN29035.1, AHN29036.1, AHN29037.1, AHN29038.1, AHN29039.1, AHN29041.1, lptD, AHN29089.1, AHN29090.1, AHN29091.1, lptA, AHN29093.1, msbA, lpxC
Lipopolysaccharide biosynthesis, and Permease LptG/LptF-related: lpxD, fabZ, lpxA, lpxB, rnhB, AHN27672.1, AHN27680.1, kdsB, lpxK, AHN28808.1, AHN28809.1, kdsA, AHN28922.1, AHN29089.1, AHN29090.1, AHN29091.1, lptA, AHN29093.1, msbA, lpxC
Lipopolysaccharide biosynthesis: lpxD, fabZ, lpxA, lpxB, rnhB, AHN27672.1, AHN27680.1, kdsB, lpxK, kdsA, AHN28922.1, AHN29089.1, AHN29090.1, lpxC
Lipid A biosynthesis, and Bacterial lipid A biosynthesis acyltransferase: lpxD, fabZ, lpxA, AHN27672.1, AHN27680.1, lpxK, AHN28922.1, lpxC
Permease LptG/LptF-related, and Lipopolysaccharide transport: AHN28808.1, AHN28809.1, AHN29091.1, lptA, AHN29093.1
Small ribosomal subunit, and Ribosomal protein S5 domain 2-type fold, subgroup: rpsB, rpsL, rpsG, rpsJ, rpsI, rpsK
Membrane organization, and Lipoprotein transport: bamA, bamD, AHN27877.1, AHN27977.1, AHN28234.1, AHN28253.1, lolD, lptE, lolA, bamE, AHN29034.1, AHN29035.1, AHN29036.1, AHN29037.1, AHN29038.1, AHN29039.1, AHN29041.1, lptD
Membrane assembly, and Lipoprotein transport: bamA, bamD, AHN27877.1, AHN28234.1, AHN28253.1, lolD, lptE, lolA, bamE, AHN29041.1, lptD
Protein insertion into membrane: bamA, bamD, AHN27877.1, AHN28234.1, bamE
Phospholipid transport: AHN29035.1, AHN29036.1, AHN29037.1, AHN29038.1, AHN29039.1
Mixed, incl. Toxin metabolic process, and FAD-linked oxidase, C-terminal: AHN28945.1, AHN28946.1, AHN28948.1, AHN28949.1, AHN28950.1
Mixed, incl. Regulation of protein transport, and FAD dependent oxidoreductase: AHN28497.1, AHN28498.1, AHN28499.1, AHN28500.1, AHN28501.1, AHN28502.1
Mixed, incl. Pilus organization, and Pilus: AHN27531.1, AHN27588.1, AHN27589.1, AHN27590.1, yacG, zapD, coaE, AHN27594.1, AHN27595.1, AHN27596.1, AHN27614.1, AHN27615.1, AHN27840.1, AHN27896.1, AHN28132.1, AHN28133.1, AHN28134.1, AHN28367.1, AHN28460.1, AHN28688.1, AHN28689.1, AHN28841.1, AHN28842.1, AHN28843.1, AHN28844.1, AHN28845.1, AHN28924.1, AHN28926.1, AHN29032.1, AHN29203.1, AHN29204.1
Mixed, incl. Pilus, and Pilus organization: AHN27531.1, AHN27614.1, AHN27615.1, AHN27840.1, AHN27896.1, AHN28132.1, AHN28133.1, AHN28134.1, AHN28367.1, AHN28460.1, AHN28688.1, AHN28689.1, AHN28841.1, AHN28842.1, AHN28843.1, AHN28844.1, AHN28845.1, AHN28924.1, AHN28926.1, AHN29032.1
Pilus, and Pilus assembly: AHN27840.1, AHN28132.1, AHN28133.1, AHN28134.1, AHN28367.1, AHN28460.1, AHN28688.1, AHN28689.1, AHN28841.1, AHN28842.1, AHN28843.1, AHN28844.1, AHN28845.1, AHN28924.1, AHN28926.1
Pilus, and Pilus assembly: AHN27840.1, AHN28367.1, AHN28460.1, AHN28688.1, AHN28689.1, AHN28841.1, AHN28842.1, AHN28843.1, AHN28844.1, AHN28845.1
Pilus assembly, and AMIN domain: AHN28841.1, AHN28842.1, AHN28843.1, AHN28844.1, AHN28845.1
Mixed, incl. ATPase regulator activity, and Aspartic-type peptidase activity: yacG, zapD, coaE, AHN27594.1, AHN27595.1, AHN27596.1
Mixed, incl. UmuC domain, and Lysozyme inhibitor LprI, N-terminal: AHN28531.1, AHN28532.1, dinB, AHN28623.1, AHN28624.1, AHN28625.1
Mixed, incl. Methyltransferase domain, and RlpA-like domain superfamily: AHN29648.1, rlpA, AHN29653.1, AHN29654.1, AHN29655.1
Peptidase U32, and Quinone metabolic process: AHN28750.1, AHN29294.1, AHN29295.1, AHN29296.1, AHN29297.1
Mixed, incl. Import across plasma membrane, and Chromosome segregation: AHN27437.1, AHN27438.1, AHN27439.1, AHN28238.1, AHN28239.1, AHN28240.1, AHN28546.1, dusC, AHN28548.1, AHN28549.1, AHN28550.1, AHN28551.1, AHN28553.1, hprK, AHN28555.1, der, cmk, AHN28651.1, rlmJ, AHN28664.1, AHN28665.1, AHN28666.1, AHN28667.1, AHN28668.1, smc, AHN29566.1, AHN29567.1, AHN29568.1, AHN29569.1, AHN29570.1
Mixed, incl. Import across plasma membrane, and Chromosome segregation: AHN27437.1, AHN27438.1, AHN27439.1, AHN28546.1, dusC, AHN28548.1, AHN28549.1, AHN28550.1, AHN28551.1, AHN28553.1, hprK, AHN28555.1, der, cmk, AHN28666.1, smc
Import across plasma membrane, and Protein serine/threonine kinase activity: AHN27437.1, AHN27438.1, AHN27439.1, AHN28553.1, hprK, AHN28555.1
Chromosome segregation, and Pseudouridine synthase, RsuA/RluB/E/F, conserved site: AHN28550.1, AHN28551.1, der, cmk, AHN28666.1, smc
Mixed, incl. Roadblock/LC7 domain, and Regulation of protein localization: AHN28238.1, AHN28239.1, AHN28240.1, AHN28651.1, rlmJ, AHN29566.1, AHN29567.1, AHN29568.1, AHN29569.1, AHN29570.1
Regulation of protein localization, and Roadblock/LC7 domain: AHN29566.1, AHN29567.1, AHN29568.1, AHN29569.1, AHN29570.1
Mixed, incl. Porphyrin and chlorophyll metabolism, and Ubiquinone and other terpenoid-quinone biosynthesis: dxr, lspA, ispH, AHN27922.1, AHN27923.1, AHN27972.1, ubiX, AHN27974.1, ispD, ispF, AHN28079.1, AHN28080.1, AHN28081.1, AHN28082.1, AHN28083.1, hemF, AHN28190.1, hemL, hemA, ispE, AHN28413.1, AHN28446.1, ubiD, xseA, ubiA, ispG, AHN28626.1, AHN28707.1, lgt, ubiE, AHN28722.1, hemH, AHN28819.1, AHN28820.1, hemE, AHN28833.1, hemC, AHN28941.1, AHN29014.1, AHN29080.1, AHN29173.1, AHN29174.1, AHN29176.1, AHN29180.1, AHN29181.1, ubiG, AHN29357.1, AHN29437.1, AHN29438.1, AHN29445.1, dxs, cysG, AHN29610.1, AHN29611.1, xseB, AHN29672.1
Mixed, incl. Porphyrin and chlorophyll metabolism, and Ubiquinone and other terpenoid-quinone biosynthesis: dxr, lspA, ispH, AHN27922.1, AHN27923.1, AHN27972.1, ubiX, AHN27974.1, ispD, ispF, hemF, AHN28190.1, hemL, hemA, ispE, AHN28413.1, ubiD, xseA, ubiA, ispG, AHN28626.1, AHN28707.1, lgt, ubiE, AHN28722.1, hemH, AHN28819.1, AHN28820.1, hemE, AHN28833.1, hemC, AHN28941.1, AHN29014.1, AHN29080.1, AHN29173.1, AHN29174.1, AHN29176.1, AHN29180.1, AHN29181.1, ubiG, AHN29357.1, AHN29445.1, dxs, cysG, AHN29610.1, AHN29611.1, xseB, AHN29672.1
Porphyrin and chlorophyll metabolism, and Isoprenoid biosynthetic process: dxr, lspA, ispH, AHN27922.1, AHN27923.1, ispD, ispF, hemF, AHN28190.1, hemL, hemA, ispE, AHN28413.1, xseA, ispG, lgt, AHN28722.1, hemH, hemE, AHN28833.1, hemC, AHN28941.1, AHN29014.1, AHN29080.1, AHN29445.1, dxs, cysG, AHN29610.1, AHN29611.1, xseB, AHN29672.1
Isoprenoid biosynthetic process: dxr, ispH, ispD, ispF, ispE, AHN28413.1, xseA, ispG, AHN29080.1, dxs, xseB, AHN29672.1
